A KEGG organism pathway
Organism: Caldicellulosiruptor hydrothermalis (Prokaryotes > Bacteria > other Bacillota > Caldicellulosiruptor)
Genes are placed on KEGG's reference pathway by orthology. The organism may not use every step.

[Genes]
Calhy_1464: DNA polymerase III, alpha subunit [K02337; EC 2.7.7.7]
Calhy_0940: DNA polymerase III, alpha subunit [K03763; EC 2.7.7.7]
Calhy_0645: DNA polymerase III, subunits gamma and tau [K02343; EC 2.7.7.7]
Calhy_2154: DNA-directed DNA polymerase [K02341; EC 2.7.7.7]
Calhy_0864: DNA polymerase III, delta subunit [K02340; EC 2.7.7.7]
Calhy_0002: DNA polymerase III, beta subunit [K02338; EC 2.7.7.7]
Calhy_0414: DnaB domain protein helicase domain protein [K02314; EC 5.6.2.3]
Calhy_1808: replicative DNA helicase [K02314; EC 5.6.2.3]
Calhy_1957: DNA primase [K02316; EC 2.7.7.101]
Calhy_0397: single-strand binding protein [K03111]
Calhy_0659: single-strand binding protein [K03111]
Calhy_0416: ribonuclease H [K03469; EC 3.1.26.4]
Calhy_1386: Ribonuclease H [K03469; EC 3.1.26.4]
Calhy_1756: Ribonuclease H [K03470; EC 3.1.26.4]
Calhy_1295: DNA polymerase I [K02335; EC 2.7.7.7]
Calhy_1134: DNA ligase, NAD-dependent [K01972; EC 6.5.1.2]

The pathway described above: DNA replication - Caldicellulosiruptor hydrothermalis
KEGG pathway chd03030
Class: Genetic Information Processing > Replication and repair
